# ZNF85
Organism: Homo sapiens
Evidence: text mining, prediction, high-throughput screens or automatic expansion of pathway diagrams; not curated as such by hand
Identifier: Q03923
Protein name: Zinc finger protein 85

Text-mined or predicted regulation:
Transcription factors without a cited paper, each regulates transcription of ZNF85: CTCF, E2F4, EGR1, SPI1 [PAZAR, DoRothEA confidence D]; FOS [HOCOMOCO, PAZAR, DoRothEA confidence C]; MYC [RegNetwork, TRED, DoRothEA confidence D]

Intercellular roles and location: intracellular